Organism: Defluviicoccus vanus Ben 114, genome GCF_014672695.1 (Alphaproteobacteria); 11 of 16 orthologous groups of one pathway present.

- RsmA, 16S rRNA A1518 and A1519 N6-dimethyltransferase RsmA/KsgA/DIM1 (COG0030; EC 2.1.1.182): HQ394_RS03170 (WP_223291812.1, 279 aa)
- RsmB, 16S rRNA C967 or C1407 C5-methylase, RsmB/RsmF family (COG0144; EC 2.1.1.176): HQ394_RS08440 (WP_317629024.1, 458 aa)
- RsmD, 16S rRNA G966 N2-methylase RsmD (COG0742; EC 2.1.1.171): HQ394_RS20845 (WP_317628954.1, 435 aa)
- RsmE, 16S rRNA U1498 N3-methylase RsmE (COG1385; EC 2.1.1.193): HQ394_RS10745 (WP_190260248.1, 261 aa)
- RsmG, 16S rRNA G527 N7-methylase RsmG (COG0357; EC 2.1.1.170): HQ394_RS19860 (WP_223292081.1, 204 aa)
- RmsH, 16S rRNA C1402 N4-methylase RsmH (COG0275; EC 2.1.1.199): HQ394_RS10985 (WP_263053798.1, 336 aa)
- RsmI, 16S rRNA C1402 (ribose-2'-O) methylase RsmI (COG0313; EC 2.1.1.198): HQ394_RS08275 (WP_223291958.1, 291 aa)
- RimM, 16S rRNA maturation factor RimM (COG0806): HQ394_RS16210 (WP_223291648.1, 198 aa)
- RsuA, 16S rRNA U516 or 23S rRNA U2605 pseudouridylate synthase RsuA (COG1187; EC 5.4.99.19): HQ394_RS20845 (WP_317628954.1, 435 aa)
- YbeY, 16S rRNA maturation RNase YbeY (COG0319): HQ394_RS05390 (WP_190262410.1, 171 aa)
- RlmE, 16S rRNA U1369 methylase RlmE/FtsJ (COG0293): HQ394_RS18075 (WP_190261355.1, 223 aa)
Not found in this genome: RsmC (COG2813), IMP4 (COG2136), Nop10 (COG2260), Tsr3 (COG2042), GAR1 (COG3277)

Pathway or system: 16S rRNA modification.
